EMBL GEMs Devosia lucknowensis L15: Amino Acid Metabolism
Organism: Devosia lucknowensis L15
4 reactions and 4 genes.
The model file names no subsystems; reactions are grouped by the subsystem or pathway that their identifiers have in BiGG, VMH, KEGG or MetaCyc, so a group may be only a fragment of its pathway.

1. Carboxyspermidine dehydrogenase (CSPMDDH), EC 1.5.1.43
   L-Aspartate 4-semialdehyde + H+ + NADPH + Putrescine -> H2O + NADP+ + Carboxyspermidine  (cytosol)
   Genes: WP_086470027.1

2. Carboxynorspermidine decarboxylase (CSPMDDC), EC 4.1.1.96
   H+ + Carboxyspermidine -> CO2 + Spermidine  (cytosol)
   Genes: WP_086470028.1

3. Ornithine transacetylase (ORNTAC), EC 2.3.1.35
   N2-Acetyl-L-ornithine + L-Glutamate <-> N-Acetyl-L-glutamate + Ornithine  (cytosol)
   Genes: WP_086468661.1 or WP_086471896.1

4. Phosphoserine:homoserine phosphotransferase (STPT1)
   L-Homoserine + O-Phospho-L-serine -> O-Phospho-L-homoserine + L-Serine  (cytosol)

Genes: WP_086470028.1, WP_086470027.1, WP_086468661.1, WP_086471896.1